Organism: Quadrisphaera granulorum. Proteins placed by automatic annotation (unreviewed entries).

Sub-pathway: L-homocysteine from S-adenosyl-L-homocysteine
Step 1 of 1: adenosylhomocysteinase (EC 3.13.2.1). Genes: ahcY (BXY45_1056, A0A316AB53)
  S-adenosyl-L-homocysteine + H2O = L-homocysteine + adenosine [RHEA:21708]

Pathway: L-homocysteine biosynthesis (amino-acid biosynthesis) in Quadrisphaera granulorum.
